A KEGG organism pathway
Organism: Sulfurimonas aquatica (Prokaryotes > Bacteria > Campylobacterota > Sulfurimonas)
The steps and any description are KEGG's general ones. This genome's genes are matched to them by orthology.

Reaction sequence 1:
1) L-Glutamate => N-Acetyl-L-glutamate. Acetyl-CoA + L-Glutamate <=> CoA + N-Acetyl-L-glutamate (R00259, EC 2.3.1.1). Catalysed by amino-acid N-acetyltransferase: GJV85_06555; glutamate N-acetyltransferase / amino-acid N-acetyltransferase: argJ (GJV85_02985).
2) N-Acetyl-L-glutamate => N-Acetyl-L-glutamate 5-phosphate. ATP + N-Acetyl-L-glutamate <=> ADP + N-Acetyl-L-glutamate 5-phosphate (R02649, EC 2.7.2.8). Catalysed by acetylglutamate kinase: argB (GJV85_08135).
3) N-Acetyl-L-glutamate 5-phosphate => N-Acetyl-L-glutamate 5-semialdehyde. N-Acetyl-L-glutamate 5-semialdehyde + Orthophosphate + NADP+ <=> N-Acetyl-L-glutamate 5-phosphate + NADPH + H+ (R03443, EC 1.2.1.38). Catalysed by N-acetyl-gamma-glutamyl-phosphate reductase: GJV85_03230.
4) N-Acetyl-L-glutamate 5-semialdehyde => N-Acetylornithine. N-Acetylornithine + 2-Oxoglutarate <=> N-Acetyl-L-glutamate 5-semialdehyde + L-Glutamate (R02283, EC 2.6.1.11). Catalysed by acetylornithine/N-succinyldiaminopimelate aminotransferase: GJV85_05500.
5) N-Acetylornithine <=> L-Ornithine. N-Acetylornithine + L-Glutamate <=> L-Ornithine + N-Acetyl-L-glutamate (R02282, EC 2.3.1.35). Catalysed by glutamate N-acetyltransferase / amino-acid N-acetyltransferase: argJ.

Reaction sequence 2:
1) Carbamoyl phosphate + L-Ornithine => L-Citrulline. Carbamoyl phosphate + L-Ornithine <=> Orthophosphate + L-Citrulline (R01398, EC 2.1.3.3). Catalysed by ornithine carbamoyltransferase: argF (GJV85_11470).
2) L-Citrulline + L-Aspartate => N-(L-Arginino)succinate. ATP + L-Citrulline + L-Aspartate <=> AMP + Diphosphate + N-(L-Arginino)succinate (R01954, EC 6.3.4.5). Catalysed by argininosuccinate synthase: GJV85_05105.
3) N-(L-Arginino)succinate => L-Arginine + Fumarate. N-(L-Arginino)succinate <=> Fumarate + L-Arginine (R01086, EC 4.3.2.1). Catalysed by argininosuccinate lyase: argH (GJV85_08080).

Reaction sequence 3 (genes listed for only part of it):
1) Ammonia => L-Glutamine. ATP + L-Glutamate + Ammonia <=> ADP + Orthophosphate + L-Glutamine (R00253, EC 6.3.1.2). Catalysed by glutamine synthetase: glnA (GJV85_11625).
2) L-Glutamine => Carbamoyl phosphate. 2 ATP + L-Glutamine + HCO3- + H2O <=> 2 ADP + Orthophosphate + L-Glutamate + Carbamoyl phosphate (R00575, EC 6.3.5.5). Catalysed by carbamoyl-phosphate synthase large subunit: carB (GJV85_04790); carbamoyl-phosphate synthase small subunit: carA (GJV85_12065).
3) Carbamoyl phosphate => L-Citrulline. Reaction R01398 (argF), as in step 1 of reaction sequence 2.
4) L-Citrulline => N-(L-Arginino)succinate. Reaction R01954 (GJV85_05105), as in step 2 of reaction sequence 2.
5) N-(L-Arginino)succinate => L-Arginine. Reaction R01086 (argH), as in step 3 of reaction sequence 2.
6) L-Arginine => CO2 + Ammonia. Reaction R13308. No gene is listed for this step.

Further reactions:
L-Glutamate <=> Ammonia. L-Glutamate + NADP+ + H2O <=> 2-Oxoglutarate + Ammonia + NADPH + H+ (R00248, EC 1.4.1.4). Catalysed by glutamate dehydrogenase (NADP+): GJV85_04590.
L-Glutamine => Ammonia. L-Glutamine + H2O <=> L-Glutamate + Ammonia (R00256, EC 3.5.1.2, 6.3.5.5). Catalysed by glutaminase: GJV85_12695; carbamoyl-phosphate synthase large subunit: carB; carbamoyl-phosphate synthase small subunit: carA; phosphoribosylformylglycinamidine synthase subunit PurQ / glutaminase: purQ (GJV85_10050).
Urea <=> Urea-1-carboxylate. ATP + Urea + HCO3- <=> ADP + Orthophosphate + Urea-1-carboxylate (R00774, EC 6.3.4.6). Catalysed by urea/guanidine carboxylase: uca (GJV85_00475).
Urea-1-carboxylate => CO2. Urea-1-carboxylate + H2O <=> 2 CO2 + 2 Ammonia (R00005, EC 3.5.1.54). Catalysed by allophanate hydrolase: atzF (GJV85_00490).
2-Oxoglutarate => L-Glutamate. L-Aspartate + 2-Oxoglutarate <=> Oxaloacetate + L-Glutamate (R00355, EC 2.6.1.1). Catalysed by aspartate aminotransferase: GJV85_06855.

Compounds on the reference map, across all species:
CO2; Ammonia; L-Glutamate; 2-Oxoglutarate; L-Aspartate; L-Arginine; L-Glutamine; L-Ornithine; Urea; Fumarate; Carbamoyl phosphate; L-Citrulline; N-Acetylornithine; N-Acetyl-L-glutamate; Urea-1-carboxylate; N-Acetyl-L-glutamate 5-semialdehyde; N-(L-Arginino)succinate; N-Acetyl-L-glutamate 5-phosphate; N-Acetyl-L-citrulline; LysW-L-glutamate; LysW-L-glutamyl 5-phosphate; LysW-L-glutamate 5-semialdehyde; LysW-L-ornithine

The pathway described above: Arginine biosynthesis - Sulfurimonas aquatica
KEGG pathway saqt00220
Class: Metabolism > Amino acid metabolism

Modules complete in this genome:
Ornithine biosynthesis, glutamate => ornithine (M00028)
Arginine biosynthesis, ornithine => arginine (M00844)

Related pathways:
Citrate cycle (TCA cycle); Pyrimidine metabolism; Alanine, aspartate and glutamate metabolism; Arginine and proline metabolism; D-Amino acid metabolism; Nitrogen metabolism
